Glycerol degradation via glycerol kinase pathway in Orlajensenia flava

Class: Polyol metabolism. Proteins placed by automatic annotation (unreviewed entries).

Sub-pathway: sn-glycerol 3-phosphate from glycerol
Step 1 of 1: glycerol kinase (EC 2.7.1.30). Genes: glpK (E6C70_03205, A0A4S4FXR6)
  glycerol + ATP = sn-glycerol 3-phosphate + ADP + H(+) [RHEA:21644]
